# Butanoate metabolism - Macadamia integrifolia (macadamia nut)
KEGG pathway ming00650
Organism: Macadamia integrifolia (macadamia nut) (Eukaryotes > Plants > Eudicots > Protea family)
Projected from a reference pathway through KEGG orthologs, so not all of it need apply to this organism.
Class: Metabolism > Carbohydrate metabolism

## GABA (gamma-Aminobutyrate) shunt (module M00027, complete in this genome)
Step 1: L-Glutamate => 4-Aminobutanoate. L-Glutamate <=> 4-Aminobutanoate + CO2 (R00261, EC 4.1.1.15). Catalysed by glutamate decarboxylase: 122078823, 122078978, 122080246, 122080506.
Step 2: 4-Aminobutanoate <=> Succinate semialdehyde. 4-Aminobutanoate + Pyruvate <=> Succinate semialdehyde + L-Alanine (R10178, EC 2.6.1.96). Catalysed by 4-aminobutyrate---pyruvate transaminase: 122093543.
Step 3: Succinate semialdehyde => Succinate. Succinate semialdehyde + NAD+ + H2O <=> Succinate + NADH + H+ (R00713, EC 1.2.1.24). Catalysed by succinate-semialdehyde dehydrogenase, mitochondrial: 122086042.

## Ketone body biosynthesis, acetyl-CoA => acetoacetate/3-hydroxybutyrate/acetone (module M00088, partly present)
Step 1: Acetyl-CoA <=> Acetoacetyl-CoA. 2 Acetyl-CoA <=> CoA + Acetoacetyl-CoA (R00238, EC 2.3.1.9). Catalysed by acetyl-CoA C-acetyltransferase: 122070379, 122076681.
Step 2: Acetoacetyl-CoA + Acetyl-CoA => (S)-3-Hydroxy-3-methylglutaryl-CoA. (S)-3-Hydroxy-3-methylglutaryl-CoA + CoA <=> Acetyl-CoA + H2O + Acetoacetyl-CoA (R01978, EC 2.3.3.10). Catalysed by hydroxymethylglutaryl-CoA synthase: 122076998, 122081878.
Step 3: (S)-3-Hydroxy-3-methylglutaryl-CoA => Acetoacetate + Acetyl-CoA. (S)-3-Hydroxy-3-methylglutaryl-CoA <=> Acetyl-CoA + Acetoacetate (R01360, EC 4.1.3.4). Catalysed by hydroxymethylglutaryl-CoA lyase: 122057060, 122070243.
Step 4: Acetoacetate <=> (R)-3-Hydroxybutanoate. Reaction R01361. No gene is listed for this step.
Step 5: From the product of step 3: Acetoacetate => Acetone. Reaction R01366. No gene is listed for this step.

## Further reactions
- Pyruvate => (S)-2-Acetolactate. (S)-2-Acetolactate + CO2 <=> 2 Pyruvate (R00226, EC 2.2.1.6). Catalysed by acetolactate synthase I/II/III large subunit: 122069232, 122079464; acetolactate synthase I/III small subunit: 122085247.
- Butanoic acid => Butanoyl-CoA. ATP + Butanoic acid + CoA <=> AMP + Diphosphate + Butanoyl-CoA (R01176, EC 6.2.1.2). Catalysed by acetate/butyrate---CoA ligase: 122058458.
- Crotonoyl-CoA <=> (S)-3-Hydroxybutanoyl-CoA. (S)-3-Hydroxybutanoyl-CoA <=> Crotonoyl-CoA + H2O (R03026, EC 4.2.1.17). Catalysed by enoyl-CoA hydratase: 122091086.
- (S)-3-Hydroxybutanoyl-CoA <=> Acetoacetyl-CoA. (S)-3-Hydroxybutanoyl-CoA + NADP+ <=> Acetoacetyl-CoA + NADPH + H+ (R01976, EC 1.1.1.157). Catalysed by 3-hydroxybutyryl-CoA dehydrogenase: 122093925.
- 2-Oxoglutarate => 2-Hydroxyglutarate. 2-Hydroxyglutarate + FAD <=> 2-Oxoglutarate + FADH2 (R03534, EC 1.1.99.2). Catalysed by 2-hydroxyglutarate dehydrogenase: 122065489.
- 4-Hydroxybutanoic acid <=> Succinate semialdehyde. 4-Hydroxybutanoic acid + NADP+ <=> Succinate semialdehyde + H+ + NADPH (R09281, EC 1.1.1.-). Catalysed by glyoxylate/succinic semialdehyde reductase: 122083449, 122083688.

## Compounds on the reference map, across all species
Pyruvate; Acetyl-CoA; L-Glutamate; 2-Oxoglutarate; Succinate; Succinyl-CoA; Fumarate; Methanol; Butanoyl-CoA; Acetoacetate; Acetone; Succinate semialdehyde; Butanoic acid; Acetoacetyl-CoA; 4-Aminobutanoate; (S)-3-Hydroxy-3-methylglutaryl-CoA; (R)-Malate; Diacetyl; (R)-Acetoin; Crotonoyl-CoA; 4-Hydroxybutanoic acid; (R)-3-Hydroxybutanoate; (S)-3-Hydroxybutanoyl-CoA; Maleic acid; Butanal; (S)-Acetoin; Propan-2-ol; Vinylacetyl-CoA; Glutaconyl-1-CoA; Butanoylphosphate; 2-Hydroxyglutarate; (R,R)-Butane-2,3-diol; (S,S)-Butane-2,3-diol; 2-Hydroxyglutaryl-CoA; (R)-3-Hydroxybutanoyl-CoA; (R)-3-((R)-3-Hydroxybutanoyloxy)butanoate; (S)-2-Acetolactate; 1-Butanol; Poly-beta-hydroxybutyrate; 3-Butynoate; 3-Butyn-1-al; 3-Butyn-1-ol; 4-Hydroxybutyryl-CoA; Methyl acetate; meso-2,3-Butanediol; Propane; Butane

## Modules complete in this genome
- GABA (gamma-Aminobutyrate) shunt (M00027)

## Related pathways
- Glycolysis / Gluconeogenesis; Citrate cycle (TCA cycle); Alanine, aspartate and glutamate metabolism; Arginine and proline metabolism; Pyruvate metabolism; Vitamin B6 metabolism
